Organism: Streptomyces malaysiensis. Proteins placed by automatic annotation (unreviewed entries).

Member: maltokinase (EC 2.7.1.175). Genes: SMF913_28239 (A0A2J7YXL5)
  D-maltose + ATP = alpha-maltose 1-phosphate + ADP + H(+) [RHEA:31915]
Other members. Genes: glgB (SMF913_28240, A0A2J7YXM4)

Pathway: glycogen biosynthesis (glycan biosynthesis) in Streptomyces malaysiensis.
